A KEGG organism pathway
Organism: Bradyrhizobium ontarionense (Prokaryotes > Bacteria > Alphaproteobacteria > Bradyrhizobium)
Derived from the reference map by orthology, which does not show that the pathway is active here.

## Reaction sequence 1 (genes listed for only part of it)
(1) L-Glutamate => 4-Aminobutanoate. Reaction R00261. No gene is listed for this step.
(2) 4-Aminobutanoate <=> Succinate semialdehyde. 4-Aminobutanoate + 2-Oxoglutarate <=> Succinate semialdehyde + L-Glutamate (R01648, EC 2.6.1.19). Catalysed by 4-aminobutyrate aminotransferase / (S)-3-amino-2-methylpropionate transaminase / 5-aminovalerate transaminase: gabT (LQG66_03290).
(3) Succinate semialdehyde => Succinate. Succinate semialdehyde + NAD+ + H2O <=> Succinate + NADH + H+ (R00713, EC 1.2.1.16). Catalysed by succinate-semialdehyde dehydrogenase / glutarate-semialdehyde dehydrogenase: LQG66_10885, LQG66_18450, LQG66_23545. Alternatively: Succinate semialdehyde + NADP+ + H2O <=> Succinate + NADPH + H+ (R00714, EC 1.2.1.16, 1.2.1.79). Catalysed by succinate-semialdehyde dehydrogenase / glutarate-semialdehyde dehydrogenase: LQG66_10885, LQG66_18450, LQG66_23545.

## Reaction sequence 2 (genes listed for only part of it)
(1) Acetyl-CoA <=> Acetoacetyl-CoA. 2 Acetyl-CoA <=> CoA + Acetoacetyl-CoA (R00238, EC 2.3.1.16, 2.3.1.9). Catalysed by acetyl-CoA C-acetyltransferase: LQG66_01050, LQG66_01400, LQG66_01495, LQG66_08860, LQG66_11545, LQG66_12380, LQG66_19880, LQG66_20140, LQG66_24300, LQG66_27450.
(2) Acetoacetyl-CoA + Acetyl-CoA => (S)-3-Hydroxy-3-methylglutaryl-CoA. Reaction R01978. No gene is listed for this step.
(3) (S)-3-Hydroxy-3-methylglutaryl-CoA => Acetoacetate + Acetyl-CoA. (S)-3-Hydroxy-3-methylglutaryl-CoA <=> Acetyl-CoA + Acetoacetate (R01360, EC 4.1.3.4). Catalysed by hydroxymethylglutaryl-CoA lyase: LQG66_04630, LQG66_17230.
(4) Acetoacetate <=> (R)-3-Hydroxybutanoate. (R)-3-Hydroxybutanoate + NAD+ <=> Acetoacetate + NADH + H+ (R01361, EC 1.1.1.30). Catalysed by 3-hydroxybutyrate dehydrogenase: LQG66_19405.
(5) From the product of step 3: Acetoacetate => Acetone. Reaction R01366. No gene is listed for this step.

## Further reactions
- Acetoacetate <=> Acetoacetyl-CoA. Succinyl-CoA + Acetoacetate <=> Succinate + Acetoacetyl-CoA (R00410, EC 2.8.3.5). Catalysed by 3-oxoacid CoA-transferase subunit A: LQG66_18655; 3-oxoacid CoA-transferase subunit B: LQG66_18650.
- Acetoacetate => Acetoacetyl-CoA. ATP + Acetoacetate + CoA <=> AMP + Diphosphate + Acetoacetyl-CoA (R01357, EC 6.2.1.16). Catalysed by acetoacetyl-CoA synthetase: LQG66_28470.
- Propan-2-ol <=> Acetone. Propan-2-ol + NAD+ <=> Acetone + NADH + H+ (R10703, EC 1.1.1.-). Catalysed by alcohol dehydrogenase: LQG66_28070; NAD+-dependent secondary alcohol dehydrogenase Adh1: LQG66_13815.
- Methyl acetate => Methanol. Methyl acetate + H2O <=> Acetate + Methanol (R10705, EC 3.1.1.114). Catalysed by methyl acetate hydrolase: LQG66_23535.
- Succinate <=> Fumarate. Quinone + Succinate <=> Hydroquinone + Fumarate (R02164, EC 1.3.5.1). Catalysed by succinate dehydrogenase flavoprotein subunit: sdhA (LQG66_22525); succinate dehydrogenase iron-sulfur subunit: LQG66_22520; succinate dehydrogenase cytochrome b subunit: sdhC (LQG66_22535); succinate dehydrogenase membrane anchor subunit: sdhD (LQG66_22530); succinate dehydrogenase flavoprotein subunit: frdA (LQG66_28765); succinate dehydrogenase iron-sulfur subunit: LQG66_28770; succinate dehydrogenase subunit C: LQG66_28775; succinate dehydrogenase subunit D: frdD (LQG66_28780).
- (R)-Malate <=> Pyruvate. (R)-Malate + NAD+ <=> Pyruvate + CO2 + NADH + H+ (R00215, EC 1.1.1.83). Catalysed by tartrate dehydrogenase/decarboxylase / D-malate dehydrogenase: LQG66_11685, LQG66_35760.
- Pyruvate => (S)-2-Acetolactate. (S)-2-Acetolactate + CO2 <=> 2 Pyruvate (R00226, EC 2.2.1.6). Catalysed by acetolactate synthase I/II/III large subunit: LQG66_05460, LQG66_07695, LQG66_11400, LQG66_17030, LQG66_33335; acetolactate synthase I/III small subunit: ilvN (LQG66_33345).
- Pyruvate => Acetyl-CoA. 2 Reduced ferredoxin + Acetyl-CoA + CO2 + 2 H+ <=> 2 Oxidized ferredoxin + Pyruvate + CoA (R01196, EC 1.2.7.11). Catalysed by 2-oxoglutarate/2-oxoacid ferredoxin oxidoreductase subunit alpha: LQG66_32125; 2-oxoglutarate/2-oxoacid ferredoxin oxidoreductase subunit beta: LQG66_32120.
- Crotonoyl-CoA <=> (S)-3-Hydroxybutanoyl-CoA. (S)-3-Hydroxybutanoyl-CoA <=> Crotonoyl-CoA + H2O (R03026, EC 4.2.1.150, 4.2.1.17). Catalysed by enoyl-CoA hydratase: LQG66_11060; short-chain-enoyl-CoA hydratase: LQG66_31115; 3-hydroxyacyl-CoA dehydrogenase / enoyl-CoA hydratase / 3-hydroxybutyryl-CoA epimerase: LQG66_27455.
- (S)-3-Hydroxybutanoyl-CoA <=> Acetoacetyl-CoA. (S)-3-Hydroxybutanoyl-CoA + NAD+ <=> Acetoacetyl-CoA + NADH + H+ (R01975, EC 1.1.1.35). Catalysed by 3-hydroxyacyl-CoA dehydrogenase / enoyl-CoA hydratase / 3-hydroxybutyryl-CoA epimerase: LQG66_27455; 3-hydroxyacyl-CoA dehydrogenase: LQG66_19890.
- (S)-3-Hydroxybutanoyl-CoA <=> Acetoacetyl-CoA. (S)-3-Hydroxybutanoyl-CoA + NADP+ <=> Acetoacetyl-CoA + NADPH + H+ (R01976, EC 1.1.1.157). Catalysed by 3-hydroxybutyryl-CoA dehydrogenase: LQG66_03410, LQG66_12745, LQG66_28910, LQG66_33715.
- (S)-3-Hydroxybutanoyl-CoA <=> (R)-3-Hydroxybutanoyl-CoA (R03276, EC 5.1.2.3). Catalysed by 3-hydroxyacyl-CoA dehydrogenase / enoyl-CoA hydratase / 3-hydroxybutyryl-CoA epimerase: LQG66_27455.
- (R)-3-Hydroxybutanoyl-CoA <=> Acetoacetyl-CoA. (R)-3-Hydroxybutanoyl-CoA + NADP+ <=> Acetoacetyl-CoA + NADPH + H+ (R01977, EC 1.1.1.36). Catalysed by acetoacetyl-CoA reductase: LQG66_24305.
- (R)-3-Hydroxybutanoyl-CoA <=> Poly-beta-hydroxybutyrate. n (R)-3-Hydroxybutanoyl-CoA <=> Poly-beta-hydroxybutyrate + n CoA (R04254, EC 2.3.1.304). Catalysed by poly[(R)-3-hydroxyalkanoate] polymerase subunit PhaC: phaC (LQG66_04305), LQG66_34775.
- Poly-beta-hydroxybutyrate <=> (R)-3-((R)-3-Hydroxybutanoyloxy)butanoate. Poly-beta-hydroxybutyrate + H2O <=> Poly[(R)-3-hydroxybutanoate]x + (R)-3-((R)-3-Hydroxybutanoyloxy)butanoate (R05118, EC 3.1.1.75). Catalysed by poly(3-hydroxybutyrate) depolymerase: phaZ (LQG66_24095), phaZ (LQG66_32295).
- Maleic acid <=> Fumarate (R01087, EC 5.2.1.1). Catalysed by maleate isomerase: LQG66_16625.
- Succinyl-CoA <=> Succinate. Succinyl-CoA + Acetate <=> Acetyl-CoA + Succinate (R10343, EC 2.8.3.18). Catalysed by succinyl-CoA:acetate CoA-transferase: LQG66_10825.
- Propane => Propan-2-ol. Propane + NADH + H+ + Oxygen <=> Propan-2-ol + NAD+ + H2O (R10702, EC 1.14.13.227). Catalysed by propane 2-monooxygenase large subunit: LQG66_13800; propane 2-monooxygenase small subunit: LQG66_13790; propane monooxygenase reductase component: LQG66_13795; propane monooxygenase coupling protein: LQG66_13785.

## Compounds on the reference map, across all species
Pyruvate; Acetyl-CoA; L-Glutamate; 2-Oxoglutarate; Succinate; Succinyl-CoA; Fumarate; Methanol; Butanoyl-CoA; Acetoacetate; Acetone; Succinate semialdehyde; Butanoic acid; Acetoacetyl-CoA; 4-Aminobutanoate; (S)-3-Hydroxy-3-methylglutaryl-CoA; (R)-Malate; Diacetyl; (R)-Acetoin; Crotonoyl-CoA; 4-Hydroxybutanoic acid; (R)-3-Hydroxybutanoate; (S)-3-Hydroxybutanoyl-CoA; Maleic acid; Butanal; (S)-Acetoin; Propan-2-ol; Vinylacetyl-CoA; Glutaconyl-1-CoA; Butanoylphosphate; 2-Hydroxyglutarate; (R,R)-Butane-2,3-diol; (S,S)-Butane-2,3-diol; 2-Hydroxyglutaryl-CoA; (R)-3-Hydroxybutanoyl-CoA; (R)-3-((R)-3-Hydroxybutanoyloxy)butanoate; (S)-2-Acetolactate; 1-Butanol; Poly-beta-hydroxybutyrate; 3-Butynoate; 3-Butyn-1-al; 3-Butyn-1-ol; 4-Hydroxybutyryl-CoA; Methyl acetate; meso-2,3-Butanediol; Propane; Butane

The pathway described above: Butanoate metabolism - Bradyrhizobium ontarionense
KEGG pathway boy00650
Class: Metabolism > Carbohydrate metabolism

## Related pathways
- Glycolysis / Gluconeogenesis; Citrate cycle (TCA cycle); Alanine, aspartate and glutamate metabolism; Arginine and proline metabolism; Pyruvate metabolism; Vitamin B6 metabolism
